Organism: Actibacterium lipolyticum. Proteins placed by automatic annotation (unreviewed entries).

Sub-pathway: FMN from riboflavin (ATP route)
Step 1 of 1: riboflavin kinase (EC 2.7.1.26); FAD synthase (EC 2.7.7.2). Genes: ribF (COL8621_00562, A0A238JLY8)
  riboflavin + ATP = FMN + ADP + H(+) [RHEA:14357]
  FMN + ATP + H(+) = FAD + diphosphate [RHEA:17237]

Pathway: FMN biosynthesis (cofactor biosynthesis) in Actibacterium lipolyticum.
